Organism: Aegilops tauschii
Source: MapMan bin assignment (PLAZA 5.0)

Genes assigned to this bin (1):
- AET6Gv20007400

MapMan bin: Vesicle trafficking > exocytic trafficking > exocytosis regulation > regulatory protein (NERD1)
Identifier: 22.5.2.3
Parent bin: Vesicle trafficking > exocytic trafficking > exocytosis regulation
